MapMan bin: 17 > 2 > 4 > 1
Species: Solanum tuberosum
Database: MapMan bin assignment (Mercator4 v7, UniTato)
Identifier: 17.2.4.1
Parent bin: Protein biosynthesis > aminoacyl-tRNA formation > methionine-tRNA ligase activities

Genes assigned to this bin (2):
- Soltu.DM.05G023660
- Soltu.DM.07G004830
